Organism: Homo sapiens
Evidence: text mining, prediction, high-throughput screens or automatic expansion of pathway diagrams; not curated as such by hand

Text-mined or predicted regulation:
Transcription factors without a cited paper, each regulates transcription of [this gene product]: CEBPA, CTCF, ETS1, FOXP1, STAT1, TP53 [PAZAR, DoRothEA confidence D]

Target: SIRPB2
Identifier: Q5JXA9
Protein name: Signal-regulatory protein beta-2